MapMan bin: Cell wall organisation > pectin > modification and degradation > polygalacturonase activities > polygalacturonase (QRT3)
Species: Panicum hallii
Database: MapMan bin assignment (PLAZA 5.0)
Identifier: 21.3.5.1.2
Parent bin: Cell wall organisation > pectin > modification and degradation > polygalacturonase activities

Genes assigned to this bin (1):
- Pahal.7G289100
